A KEGG organism pathway
Organism: Streptococcus orisratti subsp. futianensis FT1-55
Genes are placed on KEGG's reference pathway by orthology. The organism may not use every step.
Only part of this genome's gene assignments is listed here.

[Reactions]
  L-Asparagine => L-Asparaginyl-tRNA(Asn). ATP + L-Asparagine + tRNA(Asn) <=> AMP + Diphosphate + L-Asparaginyl-tRNA(Asn) (R03648, EC 6.1.1.22). Catalysed by asparaginyl-tRNA synthetase: asnS (ACOX92_07175).
  L-Asparaginyl-tRNA(Asn) => L-Aspartyl-tRNA(Asn). L-Asparaginyl-tRNA(Asn) + L-Glutamate + Orthophosphate + ADP <=> L-Aspartyl-tRNA(Asn) + L-Glutamine + ATP + H2O (R04212, EC 6.3.5.6). Catalysed by aspartyl-tRNA(Asn)/glutamyl-tRNA(Gln) amidotransferase subunit B: gatB (ACOX92_07045).
  L-Glutamate => L-Glutamyl-tRNA(Gln). ATP + L-Glutamate + tRNA(Gln) <=> AMP + Diphosphate + L-Glutamyl-tRNA(Gln) (R03651, EC 6.1.1.24). Catalysed by nondiscriminating glutamyl-tRNA synthetase: gltX (ACOX92_07900).
  Glutaminyl-tRNA => L-Glutamyl-tRNA(Gln). Glutaminyl-tRNA + L-Glutamate + Orthophosphate + ADP <=> L-Glutamyl-tRNA(Gln) + L-Glutamine + ATP + H2O (R03905, EC 6.3.5.7). Catalysed by aspartyl-tRNA(Asn)/glutamyl-tRNA(Gln) amidotransferase subunit B: gatB.
  L-Lysine => L-Lysyl-tRNA. ATP + L-Lysine + tRNA(Lys) <=> AMP + Diphosphate + L-Lysyl-tRNA (R03658, EC 6.1.1.6). Catalysed by lysyl-tRNA synthetase, class II: lysS (ACOX92_04265).
  L-Glutamate => L-Glutamyl-tRNA(Glu). tRNA(Glu) + L-Glutamate + ATP <=> L-Glutamyl-tRNA(Glu) + Diphosphate + AMP (R05578, EC 6.1.1.24). Catalysed by nondiscriminating glutamyl-tRNA synthetase: gltX.

The pathway described above: Aminoacyl-tRNA biosynthesis - Streptococcus orisratti subsp. futianensis FT1-55
KEGG pathway sori00970
Class: Genetic Information Processing > Translation
